Organism: Erigeron canadensis
Source: MapMan bin assignment (PLAZA 5.0)

Genes assigned to this bin (1):
- ECA234G4722

MapMan bin: RNA biosynthesis > RNA polymerase III-dependent transcription > TFIIIb transcription factor complex > component BDP1
Identifier: 15.4.3.2
Parent bin: RNA biosynthesis > RNA polymerase III-dependent transcription > TFIIIb transcription factor complex
